ethylene biosynthesis I (plants)

Organism: Zea mays Oh7B
Source: MaizeGDB_E2P2_Oh7B E2P2 pathway table (computationally predicted pathway/genome database)

Reactions in order:
1. ATP + L-methionine + H2O => S-adenosyl-L-methionine + phosphate + diphosphate (EC 2.5.1.6; S-ADENMETSYN-RXN)
   enzyme: methionine adenosyltransferase, encoded by Zm00038ab133600, Zm00038ab264440, Zm00038ab339850, Zm00038ab348370, Zm00038ab362930, Zm00038ab427750
2. S-adenosyl-L-methionine => H+ + S-methyl-5'-thioadenosine + 1-aminocyclopropane-1-carboxylate (EC 4.4.1.14; 4.4.1.14-RXN)
   enzyme: 1-aminocyclopropane-1-carboxylate synthase, encoded by Zm00038ab057540, Zm00038ab074750, Zm00038ab123540, Zm00038ab394230, Zm00038ab439150
3. H+ + L-ascorbate + 1-aminocyclopropane-1-carboxylate + dioxygen => 2 H2O + ethene + dehydroascorbate + hydrogen cyanide + CO2 (EC 1.14.17.4; ETHYL-RXN)
   enzyme: aminocyclopropanecarboxylate oxidase, encoded by Zm00038ab093420, Zm00038ab151730, Zm00038ab156580, Zm00038ab196380, Zm00038ab204580, Zm00038ab230340, Zm00038ab261320, Zm00038ab283620, Zm00038ab322350, Zm00038ab349510, Zm00038ab365440, Zm00038ab421470, Zm00038ab428510, Zm00038ab428550, Zm00038ab428560, Zm00038ab428570, Zm00038ab428650

Genes (28): Zm00038ab133600, Zm00038ab264440, Zm00038ab339850, Zm00038ab348370, Zm00038ab362930, Zm00038ab427750, Zm00038ab057540, Zm00038ab074750, Zm00038ab123540, Zm00038ab394230, Zm00038ab439150, Zm00038ab093420, Zm00038ab151730, Zm00038ab156580, Zm00038ab196380, Zm00038ab204580, Zm00038ab230340, Zm00038ab261320, Zm00038ab283620, Zm00038ab322350, Zm00038ab349510, Zm00038ab365440, Zm00038ab421470, Zm00038ab428510, Zm00038ab428550, Zm00038ab428560, Zm00038ab428570, Zm00038ab428650

Identifier: ETHYL-PWY
Synonyms: ethene biosynthesis from methionine
Pathway class: Ethene Biosynthesis
Evidence in the reference record: experimental
References: PMID 19947911

Summary (from the reference record of this pathway):
General Information: Bacteria, fungi, and plants produce ethylene. In plants, ethylene is an important hormone that regulates plant growth and development. It is well-known as a fruit-ripening hormone and is biologically active in trace amounts. Ethylene also plays a general role as a growth inhibitor in promoting leaf and flower senescence and abscission. In plants, methionine is the only known precursor of ethylene biosynthesis. Ethylene is synthesized from methionine through intermediates S-adenosyl-methionine (SAM) and aminocyclopropane-carboxylate (ACC). Ethylene synthesis can be induced by environmental stress and other plant growth hormones such as auxin. Its production and action can be inhibited by specific ethylene inhibitors such as silver and high concentration of CO2.
